# Phytohormone action > auxin > biosynthesis > indole-3-pyruvic acid (IPyA) pathway > tryptophan aminotransferase

Organism: Oryza sativa Kitaake
Source: MapMan bin assignment (PLAZA 5.0)

Genes assigned to this bin (2):
- OsKitaake01g049100
- OsKitaake05g051300

Identifier: 11.2.1.1.1
Parent bin: Phytohormone action > auxin > biosynthesis > indole-3-pyruvic acid (IPyA) pathway
